Efferocytosis - Condylostylus longicornis
KEGG pathway clon04148
Organism: Condylostylus longicornis (Eukaryotes > Animals > Insects > Diptera)
The steps and any description are KEGG's general ones. This genome's genes are matched to them by orthology.
Class: Cellular Processes > Transport and catabolism

Interactions and regulation (reference wiring, genes placed by orthology):
- 129610435 [ANO4] changes state to Phosphatidylserine.
- 129614363 [XKR4_6_7] changes state to Phosphatidylserine.
- ATP8A/129605184 [ATP11] binds CDC50.
- ATP8A/129605184 [ATP11] changes state to Phosphatidylserine.
- 129614555 [CALR] binds LRP1.
- LRP1 binds 129610797 [GULP1].
- 129610797 [GULP1] activates RhoL group (RhoL, Mtl, 129618827 [RAC1], 129618829 [RAC1], 129618830 [RAC1], 129619094 [RAC1], 129613070 [RAC1], 129613071 [RAC1]).
- drpr binds 129610797 [GULP1].
- hop phosphorylates rl/129617161 [ERK]/129617313 [ERK].
- Dsor1 phosphorylates rl/129617161 [ERK]/129617313 [ERK].
- rl/129617161 [ERK]/129617313 [ERK] indirectly induces expression of SERCA.
- SERCA indirectly inhibits 129619249 [CAMK2]/129606516 [CAMK2].
- 129619249 [CAMK2]/129606516 [CAMK2] phosphorylates 129611670 [P38].
- 129611670 [P38] phosphorylates MAPk-Ak2.
- Rab5 binds Vps8 group (Vps8, Vps11, Vps16A, dor, car).
- Mkp3 inhibits rl/129617161 [ERK]/129617313 [ERK].
- NAD+ activates Sirt1.
- Sirt1 activates exd.
- Vps11 group (Vps11, Vps16A, dor, car, Vps39, lt) binds Rab7.

Genes:
- 129608159: caspase-like [K04397; EC 3.4.22.60]
- 129612074: caspase-like [K04397; EC 3.4.22.60]
- 129613740: caspase-like [K04397; EC 3.4.22.60]
- Sk2 (129610446): sphingosine kinase 2 [K04718; EC 2.7.1.91]
- iPLA2-VIA (129610106): 85/88 kDa calcium-independent phospholipase A2 [K16343; EC 3.1.1.4]
- Tace (129607063): ADAM 17-like protease [K06059; EC 3.4.24.86]
- kuz (129606026): disintegrin and metalloproteinase domain-containing protein 10 [K06704; EC 3.4.24.81]
- 129612138: putative uncharacterized protein DDB_G0282133 [K06704; EC 3.4.24.81]
- tgo (129610092): aryl hydrocarbon receptor nuclear translocator homolog [K09097]
- hop (129608260): tyrosine-protein kinase hopscotch [K04447; EC 2.7.10.2]
- rl (129615110): mitogen-activated protein kinase ERK-A [K04371; EC 2.7.11.24]
- 129617161: uncharacterized protein LOC129617161 [K04371; EC 2.7.11.24]
- 129617313: LOW QUALITY PROTEIN: uncharacterized protein LOC129617313 [K04371; EC 2.7.11.24]
- Dsor1 (129611365): dual specificity mitogen-activated protein kinase kinase dSOR1 [K04368; EC 2.7.12.2]
- CrebB (129618665): cyclic AMP response element-binding protein B isoform X1 [K05870]
- SERCA (129607553): calcium-transporting ATPase sarcoplasmic/endoplasmic reticulum type isoform X1 [K05853; EC 7.2.2.10]
- 129619249: calcium/calmodulin-dependent protein kinase type II alpha chain-like [K04515; EC 2.7.11.17]
- 129606516: calcium/calmodulin-dependent protein kinase type II alpha chain isoform X1 [K04515; EC 2.7.11.17]
- 129611670: mitogen-activated protein kinase p38b-like isoform X1 [K04441; EC 2.7.11.24]
- MAPk-Ak2 (129610205): MAP kinase-activated protein kinase 2 [K04443; EC 2.7.11.1]
- Mkp3 (129613920): dual specificity protein phosphatase Mpk3 [K04459; EC 3.1.3.16, 3.1.3.48]
- 129610435: anoctamin-5 [K19499]
- 129614363: XK-related protein 6 [K26811]
- ATP8A (129610003): probable phospholipid-transporting ATPase IA isoform X1 [K14802; EC 7.6.2.1]
- 129605184: phospholipid-transporting ATPase IF isoform X1 [K26934; EC 7.6.2.1]
- CDC50 (129618415): cell cycle control protein 50A [K26935]
- Crk (129607107): adapter molecule Crk [K04438]
- Ced-12 (129608827): engulfment and cell motility protein 1 [K12366]
- RhoL (129609917): ras-like GTP-binding protein RhoL [K04392]
- 129618827: ras-related C3 botulinum toxin substrate 1-like [K04392]
- 129618829: ras-related C3 botulinum toxin substrate 1-like [K04392]
- 129618830: ras-related protein Rac2-like [K04392]
- 129619094: ras-related C3 botulinum toxin substrate 1-like [K04392]
- Mtl (129608205): ras-related C3 botulinum toxin substrate 1 [K04392]
- 129613070: ras-related protein Rac1 [K04392]
- 129613071: ras-related protein Rac1-like [K04392]
- 129614555: calreticulin [K08057]
- LRP1 (129606437): prolow-density lipoprotein receptor-related protein 1 [K04550]
- drpr (129609103): protein draper isoform X1 [K24068]
- 129610797: PTB domain-containing adapter protein ced-6-like [K23285]
- Rab5 (129608838): ras-related protein Rab-5B [K07888, K07889]
- Vps8 (129610125): vacuolar protein sorting-associated protein 8 homolog [K20178]
- Vps11 (129607265): vacuolar protein sorting-associated protein 11 homolog [K20179]
- Vps16A (129611851): vacuolar protein sorting-associated protein 16 homolog [K20180]
- dor (129613144): vacuolar protein sorting-associated protein 18 homolog isoform X1 [K20181]
- car (129618230): vacuolar protein sorting-associated protein 33A [K20182]
- Vps39 (129607700): vam6/Vps39-like protein [K20183]
- lt (129609543): vacuolar protein sorting-associated protein 41 homolog [K20184]
- Rab7 (129605809): ras-related protein rab7 [K07897; EC 3.6.5.2]
- arg (129607766): arginase-1 [K01476; EC 3.5.3.1]
- 129609792: ornithine decarboxylase 1-like [K01581; EC 4.1.1.17]
- 129609793: ornithine decarboxylase 1-like [K01581; EC 4.1.1.17]
- 129609807: ornithine decarboxylase 1-like [K01581; EC 4.1.1.17]
- 129608739: ornithine decarboxylase 1-like [K01581; EC 4.1.1.17]
- 129611091: ornithine decarboxylase 1-like [K01581; EC 4.1.1.17]
- 129611148: ornithine decarboxylase 1-like [K01581; EC 4.1.1.17]
- 129616954: ornithine decarboxylase-like [K01581; EC 4.1.1.17]
- whd (129610057): carnitine O-palmitoyltransferase 1, liver isoform isoform X1 [K08765; EC 2.3.1.21]
- RFeSP (129608908): cytochrome b-c1 complex subunit Rieske, mitochondrial isoform X1 [K00411; EC 7.1.1.8]
- 129617172: uncharacterized protein LOC129617172 [K00411; EC 7.1.1.8]
- Sirt1 (129608731): NAD-dependent histone deacetylase sirtuin-1 [K11411; EC 2.3.1.286]
- exd (129614320): homeobox protein extradenticle [K09355]
- 129618473: lipase 3-like [K01052; EC 3.1.1.13]
- 129608317: lipase 3-like [K01052; EC 3.1.1.13]
- 129611358: lipase 1-like [K01052; EC 3.1.1.13]
- 129606228: lipase 3 [K01052; EC 3.1.1.13]
- 129615422: phospholipase A2 group XV-like [K06129; EC 3.1.1.5]
- Glut1 (129606922): glucose transporter type 1 isoform X1 [K07299]
- csw (129607648): tyrosine-protein phosphatase corkscrew [K07293; EC 3.1.3.48]
